MapMan bin: Lipid metabolism > sphingolipid biosynthesis > ceramide synthase (LOH)
Species: Elaeis guineensis
Database: MapMan bin assignment (PLAZA 5.0)
Identifier: 5.4.6
Parent bin: Lipid metabolism > sphingolipid biosynthesis

Genes assigned to this bin (6):
p5.00_sc00084_p0015, p5.00_sc00084_p0016, p5.00_sc00232_p0010, p5.00_sc00232_p0011, p5.00_sc00282_p0005, p5.00_sc00708_p0003
